Glyoxylate and dicarboxylate metabolism in Timonella senegalensis JC301
Subsystem of AGORA2 Timonella senegalensis JC301, a genome-scale metabolic model of Timonella senegalensis JC301, version 2.01. It holds 3 reactions and 3 genes.

1. Glyoxylate synthase, reversible, EC 2.3.3.9
   CoA + H+ + L-malate ⇌ Acetyl-CoA + glyoxylate + H2O  (cytosol)
   Genes: HGSM_RS04775

2. Glyoxylate Oxidase
   glyoxylate + H2O + NAD+ → 2 H+ + NADH + oxalate(2-)  (cytosol)
   Genes: HGSM_RS11685

3. Phosphoglycolate Phosphatase, EC 3.1.3.18
   2-phosphonatoglycolate(3-) + H2O → glycolate + phosphate  (cytosol)
   Genes: HGSM_RS04220